Pathway: Efferocytosis - Tolumonas auensis
KEGG pathway tau04148
Organism: Tolumonas auensis (Prokaryotes > Bacteria > other Gammaproteobacteria > Tolumonas)
Genes are placed on KEGG's reference pathway by orthology. The organism may not use every step.
Class: Cellular Processes > Transport and catabolism

Genes:
- Tola_0853: ornithine decarboxylase [K01581; EC 4.1.1.17]
